One subsystem of Path2Models BMID000000141232, a genome-scale metabolic model of Burkholderia vietnamiensis (strain G4 / LMG 22486): 9 reactions and 24 genes.
The model assigns no subsystems; reactions are grouped by the KEGG pathway of their KEGG reaction, so a group may be only a fragment of its pathway. Arrows are two-way because the pipeline did not curate directions.

1. ATP:D-glucose 6-phosphotransferase, EC 2.7.1.1, 2.7.1.2
   H(+) + beta-D-glucose 6-phosphate(2-) + ADP ⇌ ATP + D-glucopyranose  (intracellular)
   Genes: Bcep1808_0881

2. dTDP-6-deoxy-L-talose:NADP+ 4-oxidoreductase, EC 1.1.1.133, 1.1.1.134
   H(+) + dTDP-4-dehydro-6-deoxy-L-mannose(2-) + NADPH ⇌ NADP(+) + dTDP-6-deoxy-beta-L-mannose  (intracellular)
   Genes: Bcep1808_0808 or Bcep1808_3216 or Bcep1808_6595 or MetaCyc_GJNA_831_MONOMER or MetaCyc_GJNA_3289_MONOMER

3. dTDP-4-dehydro-6-deoxy-D-glucose 3,5-epimerase, EC 5.1.3.13
   dTDP-4-dehydro-6-deoxy-L-mannose(2-) ⇌ dTDP-4-dehydro-6-deoxy-alpha-D-glucose  (intracellular)
   Genes: Bcep1808_0807 or Bcep1808_3214 or MetaCyc_GJNA_830_MONOMER or MetaCyc_GJNA_3287_MONOMER

4. dTDPglucose 4,6-hydro-lyase, EC 4.2.1.46
   H2O + dTDP-4-dehydro-6-deoxy-alpha-D-glucose ⇌ dTDP-alpha-D-glucose  (intracellular)
   Genes: Bcep1808_0805 or Bcep1808_3218 or Bcep1808_5706 or MetaCyc_GJNA_828_MONOMER or MetaCyc_GJNA_3291_MONOMER

5. dTTP:alpha-D-glucose-1-phosphate thymidylyltransferase, EC 2.7.7.24, 2.7.7.33
   H(+) + diphosphate(3-) + dTDP-alpha-D-glucose ⇌ H(+) + dTTP(3-) + alpha-D-glucose 1-phosphate(2-)  (intracellular)
   Genes: Bcep1808_0806 or Bcep1808_3215 or MetaCyc_GJNA_829_MONOMER or MetaCyc_GJNA_3288_MONOMER

6. alpha-D-Glucose 1-phosphate 1,6-phosphomutase, EC 5.4.2.2, 5.4.2.5
   beta-D-glucose 6-phosphate(2-) ⇌ alpha-D-glucose 1-phosphate(2-)  (intracellular)
   Genes: Bcep1808_0826 or Bcep1808_6499

7. myo-Inositol:NAD+ 2-oxidoreductase, EC 1.1.1.18
   H(+) + NADH(2-) + 2,4,6/3,5-pentahydroxycyclohexanone ⇌ myo-inositol + NAD(+)  (intracellular)
   Genes: Bcep1808_1391

8. 1D-myo-Inositol 3-phosphate phosphohydrolase, EC 3.1.3.25
   H2O + 1D-myo-inositol 3-phosphate(2-) ⇌ myo-inositol + phosphate  (intracellular)
   Genes: Bcep1808_1987 or MetaCyc_GJNA_2045_MONOMER

9. 1D-myo-inositol-3-phosphate lyase (isomerizing), EC 5.5.1.4
   beta-D-glucose 6-phosphate(2-) ⇌ 1D-myo-inositol 3-phosphate(2-)  (intracellular)

Subsystem: Streptomycin biosynthesis